MapMan bin: Solute transport > primary active transport > ABC superfamily > ABC2 family > subfamily ABCA transporter
Species: Oryza brachyantha
Database: MapMan bin assignment (PLAZA 5.0)
Identifier: 24.1.3.2.1
Parent bin: Solute transport > primary active transport > ABC superfamily > ABC2 family

Genes assigned to this bin (5):
LOC102699979, OB02G17650, OB08G21600, OB08G21580, LOC102705445
